NAD(+) biosynthesis in Desulfurispira natronophila

Class: Cofactor biosynthesis. Proteins placed by automatic annotation (unreviewed entries).

Sub-pathway: iminoaspartate from L-aspartate (oxidase route)
Step 1 of 1: L-aspartate oxidase (EC 1.4.3.16). Genes: HNR37_001998 (A0A7W7Y661)
  L-aspartate + O2 = iminosuccinate + H2O2 [RHEA:25876]

Sub-pathway: nicotinate D-ribonucleotide from nicotinate
Step 1 of 1: nicotinate phosphoribosyltransferase (EC 6.3.4.21). Genes: pncB (HNR37_001210, A0A7W7Y4E6)
  5-phospho-alpha-D-ribose 1-diphosphate + nicotinate + ATP + H2O = nicotinate beta-D-ribonucleotide + ADP + phosphate + diphosphate [RHEA:36163]

Sub-pathway: quinolinate from iminoaspartate
Step 1 of 1: quinolinate synthase (EC 2.5.1.72). Genes: HNR37_000356 (A0A7W7Y2S8)
  iminosuccinate + dihydroxyacetone phosphate = quinolinate + phosphate + 2 H2O + H(+) [RHEA:25888]

Sub-pathway: nicotinate D-ribonucleotide from quinolinate
Step 1 of 1: nicotinate-nucleotide diphosphorylase (carboxylating) (EC 2.4.2.19). Genes: HNR37_000466 (A0A7W7Y307)
  nicotinate beta-D-ribonucleotide + CO2 + diphosphate = quinolinate + 5-phospho-alpha-D-ribose 1-diphosphate + 2 H(+) [RHEA:12733]

Sub-pathway: deamido-NAD(+) from nicotinate D-ribonucleotide
Step 1 of 1: nicotinate-nucleotide adenylyltransferase (EC 2.7.7.18). Genes: nadD (HNR37_000102, A0A7W7Y2M0)
  nicotinate beta-D-ribonucleotide + ATP + H(+) = deamido-NAD(+) + diphosphate [RHEA:22860]

Sub-pathway: NAD(+) from deamido-NAD(+) (L-Gln route)
Step 1 of 1: NAD(+) synthase (glutamine-hydrolyzing) (EC 6.3.5.1). Genes: nadE (HNR37_000565, A0A7W7Y3C3)
  deamido-NAD(+) + L-glutamine + ATP + H2O = L-glutamate + AMP + diphosphate + NAD(+) + H(+) [RHEA:24384]
